A KEGG organism pathway
Organism: Flavobacterium sp. GSB-24 (Prokaryotes > Bacteria > Bacteroidota > Flavobacterium)
The steps and any description are KEGG's general ones. This genome's genes are matched to them by orthology.
Only part of this genome's gene assignments is listed here.

## Reactions
1,2-Diacyl-sn-glycerol => Phosphatidate. ATP + 1,2-Diacyl-sn-glycerol <=> ADP + Phosphatidate (R02240, EC 2.7.1.107). Catalysed by diacylglycerol kinase (ATP): dgkA (FLGSB24_19730).
D-Glyceraldehyde <=> D-Glycerate. D-Glyceraldehyde + NAD+ + H2O <=> D-Glycerate + NADH + H+ (R01752, EC 1.2.1.3). Catalysed by aldehyde dehydrogenase (NAD+): aldH (FLGSB24_40770).
Glycerol <=> D-Glyceraldehyde. Glycerol + NADP+ <=> D-Glyceraldehyde + NADPH + H+ (R01041, EC 1.1.1.2). Catalysed by alcohol dehydrogenase (NADP+): adhC1 (FLGSB24_27150).

Name of this pathway: Glycerolipid metabolism - Flavobacterium sp. GSB-24
KEGG pathway flf00561
Class: Metabolism > Lipid metabolism
